MapMan bin: RNA biosynthesis > RNA polymerase III-dependent transcription > TFIIIc transcription factor complex > component TFC2/YY1
Species: Vanilla planifolia
Database: MapMan bin assignment (PLAZA 5.0)
Identifier: 15.4.4.2
Parent bin: RNA biosynthesis > RNA polymerase III-dependent transcription > TFIIIc transcription factor complex

Genes assigned to this bin (2):
- HPP92_009272
- HPP92_013744
